A KEGG organism pathway
Organism: Martelella sp. AD-3 (Prokaryotes > Bacteria > Alphaproteobacteria > Martelella)
The steps and any description are KEGG's general ones. This genome's genes are matched to them by orthology.

## Reactions
L-Aspartate => 4-Phospho-L-aspartate. ATP + L-Aspartate <=> ADP + 4-Phospho-L-aspartate (R00480, EC 2.7.2.4). Catalysed by aspartate kinase: AZF01_00125, AZF01_19005.
Sulfate => Adenylyl sulfate. ATP + Sulfate <=> Diphosphate + Adenylyl sulfate (R00529, EC 2.7.7.4). Catalysed by bifunctional enzyme CysN/CysC: AZF01_09230; sulfate adenylyltransferase subunit 2: AZF01_09235.
Pyruvate + L-Aspartate 4-semialdehyde => (2S,4S)-4-Hydroxy-2,3,4,5-tetrahydrodipicolinate. L-Aspartate 4-semialdehyde + Pyruvate <=> (2S,4S)-4-Hydroxy-2,3,4,5-tetrahydrodipicolinate + H2O (R10147, EC 4.3.3.7). Catalysed by 4-hydroxy-tetrahydrodipicolinate synthase: AZF01_07075, AZF01_21265, AZF01_15365, AZF01_15395, AZF01_14340, AZF01_08500, AZF01_22485.
(2S,4S)-4-Hydroxy-2,3,4,5-tetrahydrodipicolinate => 2,3,4,5-Tetrahydrodipicolinate. 2,3,4,5-Tetrahydrodipicolinate + NAD+ + H2O <=> (2S,4S)-4-Hydroxy-2,3,4,5-tetrahydrodipicolinate + NADH + H+ (R04198, EC 1.17.1.8). Catalysed by 4-hydroxy-tetrahydrodipicolinate reductase: AZF01_00040.
(2S,4S)-4-Hydroxy-2,3,4,5-tetrahydrodipicolinate => 2,3,4,5-Tetrahydrodipicolinate. 2,3,4,5-Tetrahydrodipicolinate + NADP+ + H2O <=> (2S,4S)-4-Hydroxy-2,3,4,5-tetrahydrodipicolinate + NADPH + H+ (R04199, EC 1.17.1.8). Catalysed by 4-hydroxy-tetrahydrodipicolinate reductase: AZF01_00040.

## Other genes on the map
AZF01_00790: aspartate-semialdehyde dehydrogenase [K00133; EC 1.2.1.11]

Name of this pathway: Monobactam biosynthesis - Martelella sp. AD-3
KEGG pathway maad00261
Class: Metabolism > Biosynthesis of other secondary metabolites

Monobactams are beta-lactam antibiotics containing a monocyclic beta-lactam nucleus, which is structurally different from penicillin and cephalosporin core structures with another fused ring. This diagram shows biosynthesis of nocardicin A, a naturally occurring monobactam, via the pentapeptide formed by condensation of L-4-hydroxyphenylglycine (L-pHPG), L-arginine and L-serine. Other naturally occurring monobactams are also shown but the biosynthetic pathway is not yet fully characterized. Sulfazecin and other 3-aminomonobactamic acid derivatives are derived from serine or threonine, and tabtoxinine-beta-lactam is a phytotoxin. Aztreonam, a synthetic monobactam originally isolated as SQ 26,180 from Chromobacterium violaceum, is the first clinically used monobactam.
